L-lysine biosynthesis via DAP pathway in Mycobacterium adipatum

Class: Amino-acid biosynthesis. Proteins placed by automatic annotation (unreviewed entries).

Sub-pathway: (S)-tetrahydrodipicolinate from L-aspartate
Step 1 of 4: aspartate kinase (EC 2.7.2.4). Genes: A7U43_05370 (A0A172UI27)
  L-aspartate + ATP = 4-phospho-L-aspartate + ADP [RHEA:23776]
Step 2 of 4: aspartate-semialdehyde dehydrogenase (EC 1.2.1.11). Genes: asd (A7U43_05375, A0A172UIH4)
  L-aspartate 4-semialdehyde + phosphate + NADP(+) = 4-phospho-L-aspartate + NADPH + H(+) [RHEA:24284]
Step 3 of 4: 4-hydroxy-tetrahydrodipicolinate synthase (EC 4.3.3.7). Genes: dapA (A7U43_18950, A0A172UPR3)
  L-aspartate 4-semialdehyde + pyruvate = (2S,4S)-4-hydroxy-2,3,4,5-tetrahydrodipicolinate + H2O + H(+) [RHEA:34171]
Step 4 of 4: 4-hydroxy-tetrahydrodipicolinate reductase (EC 1.17.1.8). Genes: dapB (A7U43_19005, A0A172UPS7)
  (S)-2,3,4,5-tetrahydrodipicolinate + NADP(+) + H2O = (2S,4S)-4-hydroxy-2,3,4,5-tetrahydrodipicolinate + NADPH + H(+) [RHEA:35331]
  (S)-2,3,4,5-tetrahydrodipicolinate + NAD(+) + H2O = (2S,4S)-4-hydroxy-2,3,4,5-tetrahydrodipicolinate + NADH + H(+) [RHEA:35323]

Sub-pathway: LL-2,6-diaminopimelate from (S)-tetrahydrodipicolinate (succinylase route)
Step 1 of 3: 2,3,4,5-tetrahydropyridine-2,6-dicarboxylate N-succinyltransferase (EC 2.3.1.117). Genes: dapD (A7U43_09855, A0A172UKS9)
  (S)-2,3,4,5-tetrahydrodipicolinate + succinyl-CoA + H2O = (S)-2-succinylamino-6-oxoheptanedioate + CoA [RHEA:17325]

Sub-pathway: DL-2,6-diaminopimelate from LL-2,6-diaminopimelate
Step 1 of 1: diaminopimelate epimerase (EC 5.1.1.7). Genes: dapF (A7U43_18785, A0A172UP85)
  (2S,6S)-2,6-diaminopimelate = meso-2,6-diaminopimelate [RHEA:15393]

Sub-pathway: L-lysine from DL-2,6-diaminopimelate
Step 1 of 1: diaminopimelate decarboxylase (EC 4.1.1.20). Genes: lysA (A7U43_10615, A0A172UKZ8)
  meso-2,6-diaminopimelate + H(+) = L-lysine + CO2 [RHEA:15101]
